# Vesicle trafficking > endocytic trafficking > Retromer-mediated protein recycling > regulatory factor (SNX2)

Organism: Lonicera japonica
Source: MapMan bin assignment (PLAZA 5.0)

Genes assigned to this bin (2):
- Lj1A126G22
- Lj8A60T49

Identifier: 22.4.2.3
Parent bin: Vesicle trafficking > endocytic trafficking > Retromer-mediated protein recycling
